Amino acid metabolism > biosynthesis > pyruvate family > pyruvate-derived amino acids
Spirodela polyrhiza, MapMan bin assignment (PLAZA 5.0)

Identifier: 4.1.3.2
Parent bin: Amino acid metabolism > biosynthesis > pyruvate family
Child terms with annotated genes: Amino acid metabolism > biosynthesis > pyruvate family > pyruvate-derived amino acids > acetolactate synthase complex (2); Amino acid metabolism > biosynthesis > pyruvate family > pyruvate-derived amino acids > ketol-acid reductoisomerase (1); Amino acid metabolism > biosynthesis > pyruvate family > pyruvate-derived amino acids > dihydroxy-acid dehydratase (1); Amino acid metabolism > biosynthesis > pyruvate family > pyruvate-derived amino acids > valine/leucine/isoleucine aminotransferase (2); Amino acid metabolism > biosynthesis > pyruvate family > pyruvate-derived amino acids > leucine (4)

Amino acid metabolism > biosynthesis > pyruvate family > pyruvate-derived amino acids > acetolactate synthase complex (2):
Spipo4G0056300, Spipo4G0084900

Amino acid metabolism > biosynthesis > pyruvate family > pyruvate-derived amino acids > ketol-acid reductoisomerase (1):
- Spipo8G0047300

Amino acid metabolism > biosynthesis > pyruvate family > pyruvate-derived amino acids > dihydroxy-acid dehydratase (1):
- Spipo0G0078700

Amino acid metabolism > biosynthesis > pyruvate family > pyruvate-derived amino acids > valine/leucine/isoleucine aminotransferase (2):
- Spipo3G0109300
- Spipo9G0024600

Amino acid metabolism > biosynthesis > pyruvate family > pyruvate-derived amino acids > leucine (4):
- Spipo4G0069500
- Spipo5G0046100
- Spipo11G0059400
- Spipo22G0003900
